Valine, leucine and isoleucine biosynthesis in Chania multitudinisentens RB-25
Subsystem of KBase model GCF_000520015.2, a genome-scale metabolic model of Chania multitudinisentens RB-25. It holds 9 reactions and 7 genes.
The model file names no subsystems; reactions are grouped by the subsystem or pathway that their identifiers have in BiGG, VMH, KEGG or MetaCyc, so a group may be only a fragment of its pathway.

- 2-Aceto-2-hydroxybutanoate <-> (R)-3-Hydroxy-3-methyl-2-oxopentanoate in the cytosol. (S)-2-Aceto-2-hydroxybutanoate:NADP+ oxidoreductase (isomerizing) (EC 1.1.1.86, 5.4.99.3), encoded by Z042_RS05055.
- NADP + 2,3-Dihydroxy-3-methylvalerate <-> NADPH + H+ + (R)-3-Hydroxy-3-methyl-2-oxopentanoate in the cytosol. (R)-2,3-Dihydroxy-3-methylpentanoate:NADP+ oxidoreductase (isomerizing) (EC 1.1.1.86), encoded by Z042_RS05055.
- Pyruvate + L-Valine <-> L-Alanine + 3-Methyl-2-oxobutanoate in the cytosol. L-Valine:pyruvate aminotransferase (EC 2.6.1.66), encoded by Z042_RS03860.
- H2O + Acetyl-CoA + 3-Methyl-2-oxobutanoate -> CoA + H+ + 2-Isopropylmalate in the cytosol. acetyl-CoA:3-methyl-2-oxobutanoate C-acetyltransferase (thioester-hydrolysing, carboxymethyl-forming) (EC 2.3.3.13, 4.1.3.12), encoded by Z042_RS23120.
- 2-Isopropylmalate <-> H2O + 2-Isopropylmaleate in the cytosol. 2-Isopropylmalate hydro-lyase (EC 4.2.1.33), encoded by Z042_RS23135 or Z042_RS23130 or (Z042_RS23135 and Z042_RS23130).
- 3-Isopropylmalate <-> H2O + 2-Isopropylmaleate in the cytosol. 3-Isopropylmalate hydro-lyase (EC 4.2.1.33), encoded by Z042_RS23135 or Z042_RS23130 or (Z042_RS23135 and Z042_RS23130).
- NAD + 3-Isopropylmalate <-> NADH + H+ + 2-isopropyl-3-oxosuccinate in the cytosol. 3-Isopropylmalate:NAD+ oxidoreductase (EC 1.1.1.85), encoded by Z042_RS23125.
- 2,3-Dihydroxy-3-methylvalerate -> H2O + 3MOP in the cytosol. (R)-2,3-Dihydroxy-3-methylpentanoate hydro-lyase (EC 4.2.1.9), encoded by Z042_RS05035.
- NADP + 2,3-Dihydroxy-isovalerate <-> NADPH + H+ + 2-Oxo-3-hydroxyisovalerate in the cytosol. (R)-2,3-Dihydroxy-3-methylbutanoate:NADP+ oxidoreductase (isomerizing) (EC 1.1.1.86), encoded by Z042_RS05055.